AGORA2 Streptococcus mitis SPAR10: Histidine metabolism
Organism: Streptococcus mitis SPAR10
3 reactions and 4 genes.

- N-Formimidoyl-L-glutamate + H2O + H+ -> Formamide + L-glutamate in the cytosol. formimidoylglutamase (EC 3.5.3.8), encoded by SPAR10_RS02285.
- H+ + L-histidine -> CO2 + Histamine in the cytosol. Histidine Decarboxylase (EC 4.1.1.22, 4.1.1.28), encoded by WP_004252666.1 or SPAR10_RS07870.
- H2O + N-Formyl-L-aspartate <-> L-aspartate + Formate in the cytosol. N-Formyl-L-aspartate amidohydrolase, encoded by SPAR10_RS07195.

Genes: SPAR10_RS02285, WP_004252666.1, SPAR10_RS07870, SPAR10_RS07195